Amino acid metabolism > biosynthesis > shikimate family > phenylalanine and tyrosine
Vaccinium macrocarpon, MapMan bin assignment (PLAZA 5.0)

Identifier: 4.1.5.2
Parent bin: Amino acid metabolism > biosynthesis > shikimate family
Child terms with annotated genes: Amino acid metabolism > biosynthesis > shikimate family > phenylalanine and tyrosine > chorismate mutase (3); Amino acid metabolism > biosynthesis > shikimate family > phenylalanine and tyrosine > prephenate aminotransferase (PPA-AT) (1); Amino acid metabolism > biosynthesis > shikimate family > phenylalanine and tyrosine > arogenate dehydrogenase (ADH) (2); Amino acid metabolism > biosynthesis > shikimate family > phenylalanine and tyrosine > arogenate dehydratase (ADT) (11)

Amino acid metabolism > biosynthesis > shikimate family > phenylalanine and tyrosine > chorismate mutase (3):
- vmacro01337
- vmacro05674
- vmacro05127

Amino acid metabolism > biosynthesis > shikimate family > phenylalanine and tyrosine > prephenate aminotransferase (PPA-AT) (1):
- vmacro18616

Amino acid metabolism > biosynthesis > shikimate family > phenylalanine and tyrosine > arogenate dehydrogenase (ADH) (2):
- vmacro07742
- vmacro09991

Amino acid metabolism > biosynthesis > shikimate family > phenylalanine and tyrosine > arogenate dehydratase (ADT) (11):
vmacro15789 vmacro15806 vmacro15787 vmacro23108 vmacro15790 vmacro22908 vmacro03278 vmacro22909 vmacro14478 vmacro12197 vmacro22907
